Organism: Leminorella richardii. Proteins placed by automatic annotation (unreviewed entries).

Other members. Genes: lspA (NCTC12151_02660, A0A2X4UV27)

Pathway: lipoprotein biosynthesis (signal peptide cleavage) (protein modification) in Leminorella richardii.
